Organism: Marisediminitalea aggregata. Proteins placed by automatic annotation (unreviewed entries).

Sub-pathway: protoheme from protoporphyrin-IX
Step 1 of 1: protoporphyrin ferrochelatase (EC 4.98.1.1); coproporphyrin ferrochelatase (EC 4.99.1.9). Genes: hemH (SAMN05216361_0212, A0A1M5E1K6)
  heme b + 2 H(+) = protoporphyrin IX + Fe(2+) [RHEA:22584]
  Fe-coproporphyrin III + 2 H(+) = coproporphyrin III + Fe(2+) [RHEA:49572]

Not placed at a step:
Other members. Genes: SAMN05216361_3179 (A0A1M5ND08)

Pathway: protoheme biosynthesis (porphyrin-containing compound metabolism) in Marisediminitalea aggregata.
